Organism: Pseudonocardia hierapolitana. Proteins placed by automatic annotation (unreviewed entries).

Member: diacylglycerol O-acyltransferase (EC 2.3.1.20). Genes: FHX44_111039 (A0A561SJW9), FHX44_114552 (A0A561SUU0), FHX44_115674 (A0A561SXZ3), FHX44_118206 (A0A561T571)
  an acyl-CoA + a 1,2-diacyl-sn-glycerol = a triacyl-sn-glycerol + CoA [RHEA:10868]

Pathway: triacylglycerol biosynthesis (glycerolipid metabolism) in Pseudonocardia hierapolitana.
